Glycerol degradation via glycerol kinase pathway in Rhodococcus oxybenzonivorans

Class: Polyol metabolism. Proteins placed by automatic annotation (unreviewed entries).

Sub-pathway: sn-glycerol 3-phosphate from glycerol
Step 1 of 1: glycerol kinase (EC 2.7.1.30). Genes: glpK (CBI38_19430, A0A2S2BXN9)
  glycerol + ATP = sn-glycerol 3-phosphate + ADP + H(+) [RHEA:21644]
